Pathway: Nicotine addiction - Mesocricetus auratus (golden hamster)
KEGG pathway maua05033
Organism: Mesocricetus auratus (golden hamster) (Eukaryotes > Animals > Mammals > Rodents)
Projected from a reference pathway through KEGG orthologs, so not all of it need apply to this organism.
Class: Human Diseases > Substance dependence

## Interactions and regulation (reference wiring, genes placed by orthology)
  Key: -> activation, -| inhibition, => induced expression, =| repressed expression, --- binding, -+- dissociation, ..> indirect effect, -/- lost interaction, ... state change.
  Acetylcholine -> Chrna6
  Nicotine --- Chrna6
  4-Aminobutanoate -> Gabra6 group (Gabra6, Gabra3, Gabra1, Gabra4, Gabra2, Gabra5, Gabrb2, Gabrb1, Gabrb3, Gabrg2, Gabrg1, Gabrg3, Gabrd, Gabre, Gabrq, Gabrp, Gabrr3, Gabrr1, Gabrr2)
  Acetylcholine -> Chrna4/Chrnb2
  Nicotine --- Chrna4/Chrnb2
  Acetylcholine -> Chrna7
  Nicotine -> Chrna7
  L-Glutamate -> Grin1 group (Grin1, Grin2a, Grin2b, Grin2c, Grin2d, Grin3a, Grin3b); Gria1 group (Gria1, Gria2, Gria3, Gria4)

## Genes
  Cacna1a (101838455): LOW QUALITY PROTEIN: voltage-dependent P/Q-type calcium channel subunit alpha-1A [K04344]
  Chrna4 (101823556): nicotinic acetylcholine receptor alpha-4 [K04806]
  Chrna6 (101825809): nicotinic acetylcholine receptor alpha-6 [K04808]
  Chrna7 (101844432): neuronal acetylcholine receptor subunit alpha-7 isoform X1 [K04809]
  Chrnb2 (101842985): nicotinic acetylcholine receptor beta-2 [K04813]
  Cacna1b (101836565): LOW QUALITY PROTEIN: voltage-dependent N-type calcium channel subunit alpha-1B [K04849]
  Gabra6 (101825216): gamma-aminobutyric acid receptor subunit alpha [K05175]
  Gabra3 (101825638): gamma-aminobutyric acid receptor subunit alpha [K05175]
  Gabra1 (101825663): gamma-aminobutyric acid receptor subunit alpha [K05175]
  Gabra4 (101827352): gamma-aminobutyric acid receptor subunit alpha [K05175]
  Gabra2 (101827954): gamma-aminobutyric acid receptor subunit alpha [K05175]
  Gabra5 (101830278): gamma-aminobutyric acid receptor subunit alpha [K05175]
  Gabrb2 (101824428): gamma-aminobutyric acid receptor subunit beta [K05181]
  Gabrb1 (101826913): gamma-aminobutyric acid receptor subunit beta [K05181]
  Gabrb3 (101830899): gamma-aminobutyric acid receptor subunit beta [K05181]
  Gabrd (101837176): gamma-aminobutyric acid receptor subunit delta [K05184]
  Gabre (101823072): gamma-aminobutyric acid receptor subunit epsilon [K05185]
  Gabrg2 (101825924): gamma-aminobutyric acid receptor subunit gamma [K05186]
  Gabrg1 (101828216): gamma-aminobutyric acid receptor subunit gamma [K05186]
  Gabrg3 (106022178): gamma-aminobutyric acid receptor subunit gamma [K05186]
  Gabrp (101844381): gamma-aminobutyric acid receptor subunit pi [K05189]
  Gabrr3 (101823301): gamma-aminobutyric acid receptor subunit rho [K05190]
  Gabrr1 (101839761): gamma-aminobutyric acid receptor subunit rho [K05190]
  Gabrr2 (121137776): gamma-aminobutyric acid receptor subunit rho [K05190]
  Gabrq (101825897): gamma-aminobutyric acid receptor subunit theta [K05192]
  Gria1 (101836867): glutamate receptor 1 isoform X1 [K05197]
  Gria2 (101828199): glutamate receptor 2 isoform X6 [K05198]
  Gria3 (101823120): glutamate receptor 3 isoform X1 [K05199]
  Gria4 (101822769): glutamate receptor 4 isoform X7 [K05200]
  Grin1 (101827090): glutamate receptor ionotropic, NMDA 1 isoform X1 [K05208]
  Grin2a (101824116): glutamate receptor ionotropic, NMDA 2A [K05209]
  Grin2b (101824692): glutamate receptor ionotropic, NMDA 2B [K05210]
  Grin2c (101826172): LOW QUALITY PROTEIN: glutamate receptor ionotropic, NMDA 2C [K05211]
  Grin2d (101822703): glutamate receptor ionotropic, NMDA 2D [K05212]
  Grin3a (101834481): glutamate receptor ionotropic, NMDA 3A [K05213]
  Grin3b (101838616): glutamate receptor ionotropic, NMDA 3B [K05214]
  Slc17a7 (101826667): vesicular glutamate transporter 1 [K12302]
  Slc17a6 (101828842): vesicular glutamate transporter 2 isoform X1 [K12302]
  Slc17a8 (101831382): vesicular glutamate transporter 3 [K12302]
  Slc32a1 (101826041): vesicular inhibitory amino acid transporter [K15015]
